Peptidoglycan recycling in Vibrio halioticoli NBRC 102217

Class: Cell wall biogenesis. Proteins placed by automatic annotation (unreviewed entries).

Member: N-acetylglucosamine kinase (EC 2.7.1.59). Genes: nagK (VHA01S_021_00590, V5F334)
  N-acetyl-D-glucosamine + ATP = N-acetyl-D-glucosamine 6-phosphate + ADP + H(+) [RHEA:17417]
Member: anhydro-N-acetylmuramic acid kinase (EC 2.7.1.170). Genes: anmK (VHA01S_035_00030, V5F4G6)
  1,6-anhydro-N-acetyl-beta-muramate + ATP + H2O = N-acetyl-D-muramate 6-phosphate + ADP + H(+) [RHEA:24952]
Member: N-acetylmuramic acid 6-phosphate etherase (EC 4.2.1.126). Genes: murQ (VHA01S_035_00020, V5FEP2)
  N-acetyl-D-muramate 6-phosphate + H2O = N-acetyl-D-glucosamine 6-phosphate + (R)-lactate [RHEA:26410]
Member: UDP-N-acetylmuramate L-alanyl-gamma-D-glutamyl-meso-2,6-diaminoheptanedioate ligase (EC 6.3.2.45). Genes: mpl (VHA01S_003_01660, V5HEV1)
  UDP-N-acetyl-alpha-D-muramate + L-alanyl-gamma-D-glutamyl-meso-2,6-diaminopimelate + ATP = UDP-N-acetyl-alpha-D-muramoyl-L-alanyl-gamma-D-glutamyl-meso-2,6-diaminopimelate + ADP + phosphate + H(+) [RHEA:29563]
Other members. Genes: nagZ (VHA01S_035_00040, V5HLV3)
